Galactose metabolism in Mucilaginibacter pedocola

Class: Carbohydrate metabolism. Proteins placed by automatic annotation (unreviewed entries).

Member: galactokinase (EC 2.7.1.6). Genes: galK (BC343_21830, A0A1S9PJV3)
  alpha-D-galactose + ATP = alpha-D-galactose 1-phosphate + ADP + H(+) [RHEA:13553]
Member: UDP-glucose 4-epimerase (EC 5.1.3.2). Genes: BC343_09415 (A0A1S9PD85), BC343_05040 (A0A1S9PG20)
  UDP-alpha-D-glucose = UDP-alpha-D-galactose [RHEA:22168]
